One subsystem of EMBL GEMs Azotobacter chroococcum NCIMB 8003, a genome-scale metabolic model of Azotobacter chroococcum NCIMB 8003: 7 reactions and 6 genes.
The model file names no subsystems; reactions are grouped by the subsystem or pathway that their identifiers have in BiGG, VMH, KEGG or MetaCyc, so a group may be only a fragment of its pathway.

- 3-(4-Hydroxyphenyl)pyruvate + O2 → CO2 + Homogentisate in the cytosol. 4 Hydroxyphenylpyruvateoxygen oxidoreductase (EC 1.13.11.27), encoded by WP_039803018.1.
- O2 + Homogentisate → H+ + 4 Maleylacetoacetate in the cytosol. Homogentisateoxygen 1 2 oxidoreductase  decyclizing (EC 1.13.11.5), encoded by WP_039805286.1.
- 4 Maleylacetoacetate → 4 Fumarylacetoacetate in the cytosol. Maleylacetoacetate isomerase (EC 5.2.1.2), encoded by WP_082045466.1.
- H2O + 4 Fumarylacetoacetate → Acetoacetate + Fumarate + H+ in the cytosol. Fumarylacetoacetase (EC 3.7.1.2), encoded by WP_039805285.1.
- 5-Carboxymethyl-2-hydroxymuconate → 5-Carboxy-2-oxohept-3-enedioate in the cytosol. 5 carboxymethyl 2 hydroxymuconate delta isomerase (EC 5.3.3.10), no gene assigned.
- 2-Hydroxyhepta-2-4-dienedioate ⇌ 2-Oxohept-3-ene-1,7-dioate in the cytosol. 2-hydroxyhepta-2,4-diene-1,7-dioate isomerase, encoded by WP_039801329.1.
- H2O + 2-Oxohept-3-ene-1,7-dioate → 2,4-Dihydroxyhept-2-enedioate in the cytosol. 2-oxo-hept-3-ene-1,7-dioate hydratase (EC 4.2.1.-), encoded by WP_039805890.1.

Subsystem: Tyrosine metabolism